Organism: Streptomyces violaceusniger Tu 4113. Proteins placed by automatic annotation (unreviewed entries).

Sub-pathway: D-glyceraldehyde 3-phosphate and glycerone phosphate from D-glucose
Step 2 of 4: glucose-6-phosphate isomerase (EC 5.3.1.9). Genes: pgi (Strvi_7028, G2P8I2)
  alpha-D-glucose 6-phosphate = beta-D-fructose 6-phosphate [RHEA:11816]
Step 3 of 4: diphosphate--fructose-6-phosphate 1-phosphotransferase (EC 2.7.1.90). Genes: pfp (Strvi_7203, G2P6P9), pfp (Strvi_9086, G2PAY2)
  beta-D-fructose 6-phosphate + diphosphate = beta-D-fructose 1,6-bisphosphate + phosphate + H(+) [RHEA:13613]
Step 3 of 4: 6-phosphofructokinase (EC 2.7.1.11). Genes: pfkA (Strvi_1724, G2NT42), pfkA (Strvi_3557, G2P3J8)
  beta-D-fructose 6-phosphate + ATP = beta-D-fructose 1,6-bisphosphate + ADP + H(+) [RHEA:16109]
Step 4 of 4: fructose-bisphosphate aldolase (EC 4.1.2.13). Genes: Strvi_0498 (G2P9Y5)
  beta-D-fructose 1,6-bisphosphate = D-glyceraldehyde 3-phosphate + dihydroxyacetone phosphate [RHEA:14729]

Sub-pathway: D-glyceraldehyde 3-phosphate from glycerone phosphate
Step 1 of 1: triose-phosphate isomerase (EC 5.3.1.1). Genes: tpiA (Strvi_7032, G2P8I6)
  D-glyceraldehyde 3-phosphate = dihydroxyacetone phosphate [RHEA:18585]

Sub-pathway: pyruvate from D-glyceraldehyde 3-phosphate
Step 2 of 5: phosphoglycerate kinase (EC 2.7.2.3). Genes: pgk (Strvi_7033, G2P8I7)
  (2R)-3-phosphoglycerate + ATP = (2R)-3-phospho-glyceroyl phosphate + ADP [RHEA:14801]
Step 3 of 5: phosphoglycerate mutase (2,3-diphosphoglycerate-dependent) (EC 5.4.2.11); phosphoglycerate mutase (2,3-diphosphoglycerate-independent) (EC 5.4.2.12). Genes: gpmA (Strvi_8844, G2P181)
  (2R)-2-phosphoglycerate = (2R)-3-phosphoglycerate [RHEA:15901]
Step 4 of 5: phosphopyruvate hydratase (EC 4.2.1.11). Genes: eno (Strvi_8501, G2NXJ0)
  (2R)-2-phosphoglycerate = phosphoenolpyruvate + H2O [RHEA:10164]
Step 5 of 5: pyruvate kinase (EC 2.7.1.40). Genes: Strvi_1721 (G2NT39), Strvi_7086 (G2NVZ3)
  pyruvate + ATP = phosphoenolpyruvate + ADP + H(+) [RHEA:18157]

Pathway: glycolysis (carbohydrate degradation) in Streptomyces violaceusniger Tu 4113.
